Organism: Mus musculus (translated from human by orthology)
Evidence: text mining, prediction, high-throughput screens or automatic expansion of pathway diagrams; not curated as such by hand

Text-mined or predicted regulation:
1. Ddit3 (DDIT3 upstream open reading frame protein) induces transcription of [this gene product] [ExTRI; PMID 21966512]
2. Ddit3 (DNA damage-inducible transcript 3 protein) induces transcription of [this gene product] [ExTRI; PMID 21966512]
3. Transcription factors without a cited paper, each regulates transcription of [this gene product]: Bcl11a, Cebpb, Chd2, Ebf1, Ep300, Irf4, Mef2a, Nfkb1, Rad21, Sp1, Tbp [ENCODE-distal]; Brca1, Zbtb33 [ENCODE-proximal]; Cebpa, Ctcf, Foxa1, Stat1 [PAZAR, DoRothEA confidence D]; Elk1 [ReMap, DoRothEA confidence D]; Gata3 [HOCOMOCO, PAZAR, DoRothEA confidence C]; Mef2c [ENCODE-distal, ReMap, DoRothEA confidence D]; Spi1 [ENCODE-distal, PAZAR, DoRothEA confidence D]

Target: Ofd1
Identifier: A2AEG2